Organism: Campylobacter iguaniorum. Proteins placed by automatic annotation (unreviewed entries).

Member: ribonucleoside-diphosphate reductase (EC 1.17.4.1). Genes: nrdA (CIG1485E_1714, A0A076FD03), nrdB (CIG1485E_0075, A0A076FDQ8)
  a 2'-deoxyribonucleoside 5'-diphosphate + [thioredoxin]-disulfide + H2O = a ribonucleoside 5'-diphosphate + [thioredoxin]-dithiol [RHEA:23252]

Pathway: DNA replication (genetic information processing) in Campylobacter iguaniorum.
